Organism: Chlorobaculum parvum NCIB 8327. Proteins placed by automatic annotation (unreviewed entries).

Member: phosphoenolpyruvate carboxykinase (GTP) (EC 4.1.1.32). Genes: pckG (Cpar_0047, B3QRB7)
  oxaloacetate + GTP = phosphoenolpyruvate + GDP + CO2 [RHEA:10388]
Member: glucose-6-phosphate isomerase (EC 5.3.1.9). Genes: pgi (Cpar_1223, B3QNX5)
  alpha-D-glucose 6-phosphate = beta-D-fructose 6-phosphate [RHEA:11816]

Pathway: gluconeogenesis (carbohydrate biosynthesis) in Chlorobaculum parvum NCIB 8327.
